Clusters of the STRING functional association network
Organism: Vibrio vulnificus

Protein-heme linkage, and Cytochrome c-type biogenesis protein: ccmI, ccmH, ccmG, ccmF, ccmE
Mixed, incl. Doubled CXXCH motif, and 4Fe-4S binding domain: nrfB, nrfC, nrfD, nrfE, AIL70264.1, nrfF-2
Mixed, incl. Nitrogen metabolism, and NapC/NirT cytochrome c, N-terminal: AIL70041.1, nrfA, AIL70376.1, AIL70377.1, torA, AIL70408.1, hcp, napG, napH, torD, nsrR, hmp, AIL72235.1, AIL72253.1, AIL72457.1, AIL72698.1, nirD, nirB, AIL72942.1, nirB-2, nrtC, nrtB, AIL72946.1, AIL72947.1, AIL72951.1, napF, napD, napA, napB, napC, AIL73178.1, AIL73387.1
Nitrogen metabolism, and Flavoprotein pyridine nucleotide cytochrome reductase-like, FAD-binding domain: AIL70041.1, nrfA, AIL70408.1, hcp, nsrR, hmp, AIL72235.1, AIL72253.1, AIL72457.1, nirD, nirB, AIL72942.1, nirB-2, nrtC, nrtB, AIL72946.1, AIL72947.1, AIL72951.1, AIL73387.1
Mixed, incl. Nitrate assimilation, and Oxidoreductase activity, acting on iron-sulfur proteins as donors: AIL70041.1, nrfA, AIL70408.1, hcp, nsrR, hmp, AIL72235.1, AIL72253.1, AIL72457.1, nirD, nirB, AIL72942.1, nirB-2
Nitrite reductase activity, and NADH-rubredoxin oxidoreductase, C-terminal: nrfA, hcp, nirD, nirB, AIL72942.1, nirB-2
2Fe-2S ferredoxin-like superfamily, and 4Fe-4S dicluster domain: AIL70041.1, AIL70408.1, AIL72235.1, AIL72253.1, AIL72457.1
Nitrogen metabolism, and Amide binding: nrtC, nrtB, AIL72946.1, AIL72947.1, AIL72951.1, AIL73387.1
Mixed, incl. NapC/NirT cytochrome c, N-terminal, and 4Fe-4S binding domain: AIL70377.1, torA, napG, napH, torD, AIL72698.1, napF, napD, napA, napB, napC
Mixed, incl. Nitrate assimilation, and 4Fe-4S dicluster domain: napF, napD, napA, napB, napC
Mixed, incl. Prosthetic group metabolic process, and Molybdenum: moaA, moaB, moaC, moaD, moaE, AIL70677.1, AIL70678.1, AIL70679.1, AIL70680.1, AIL70681.1, AIL70682.1, AIL70683.1, AIL70684.1, AIL70685.1, fdhD, AIL70691.1, AIL70692.1, AIL70693.1, AIL70694.1, AIL70695.1, mobA, AIL70697.1, modC, modB, AIL72886.1, AIL72888.1, AIL72889.1, moeA, moeB
Mixed, incl. Prosthetic group metabolic process, and Formate dehydrogenase (NAD+) activity: AIL70677.1, AIL70678.1, AIL70679.1, AIL70680.1, AIL70681.1, AIL70682.1, AIL70683.1, AIL70684.1, AIL70685.1, fdhD, AIL70691.1, AIL70692.1, AIL70693.1, AIL70694.1, AIL70695.1, mobA, AIL70697.1
Mixed, incl. Formate dehydrogenase (NAD+) activity, and TorD-like superfamily: AIL70677.1, AIL70678.1, AIL70679.1, AIL70680.1, AIL70681.1, AIL70682.1, AIL70683.1, AIL70684.1, AIL70685.1, fdhD
Formate dehydrogenase (NAD+) activity, and TorD-like superfamily: AIL70678.1, AIL70679.1, AIL70680.1, AIL70682.1, AIL70683.1
Molybdenum cofactor biosynthesis, and PBP superfamily domain: AIL70693.1, AIL70694.1, AIL70695.1, mobA, AIL70697.1
Prosthetic group metabolic process, and Molybdate ion transport: moaA, moaB, moaC, moaD, moaE, modC, modB, AIL72886.1, AIL72888.1, AIL72889.1, moeA, moeB
Prosthetic group metabolic process: moaA, moaB, moaC, moaD, moaE, moeA
Molybdate ion transport, and Cellulose binding: modC, modB, AIL72886.1, AIL72888.1, AIL72889.1
Mixed, incl. Oxidoreductase activity, acting on a sulfur group of donors, and Cellular oxidant detoxification: AIL69160.1, msrA, AIL69557.1, AIL69781.1, thiI, AIL70007.1, AIL70070.1, msrB, AIL70189.1, AIL70272.1, AIL70364.1, grxA, AIL70456.1, katG, AIL70707.1, AIL70892.1, AIL70893.1, AIL70894.1, AIL71462.1, AIL71883.1, AIL71909.1, dipZ, AIL71972.1, AIL72346.1, msrB-2, AIL72743.1, AIL72744.1, AIL72902.1, AIL72906.1, AIL73048.1, AIL73049.1, AIL73057.1, AIL73122.1, AIL73217.1, AIL73309.1, AIL73484.1, msrA-2, AIL73491.1, AIL73492.1, AIL73532.1, AIL73533.1
Oxidoreductase activity, acting on a sulfur group of donors, and Peroxidase: AIL69160.1, msrA, AIL69781.1, AIL70007.1, msrB, AIL70272.1, grxA, AIL70456.1, katG, AIL70707.1, dipZ, AIL71972.1, AIL72346.1, msrB-2, AIL72906.1, AIL73048.1, AIL73049.1, AIL73057.1, AIL73122.1, AIL73217.1, AIL73309.1, AIL73484.1, msrA-2, AIL73491.1, AIL73492.1
Oxidoreductase activity, acting on a sulfur group of donors, and Peroxidase: AIL69160.1, msrA, AIL69781.1, AIL70007.1, msrB, grxA, AIL70456.1, katG, dipZ, AIL71972.1, AIL72346.1, msrB-2, AIL72906.1, AIL73048.1, AIL73049.1, AIL73057.1, AIL73217.1, AIL73309.1, AIL73484.1, msrA-2
Redox-active center, and Hydrogen peroxide: AIL69160.1, AIL69781.1, AIL70007.1, grxA, AIL70456.1, katG, AIL71972.1, AIL72346.1, AIL72906.1, AIL73048.1, AIL73049.1, AIL73057.1, AIL73217.1, AIL73309.1
Peroxiredoxin, C-terminal, and Pyridine nucleotide-disulphide oxidoreductase, class-II, active site: AIL69781.1, AIL70456.1, AIL71972.1, AIL73048.1, AIL73049.1
Glutathione metabolism: AIL69160.1, AIL70007.1, AIL73057.1, AIL73217.1, AIL73309.1
Oxidoreductase activity, acting on a sulfur group of donors, disulfide as acceptor: msrA, msrB, dipZ, msrB-2, AIL73484.1, msrA-2
Mixed, incl. Long-chain fatty acid metabolic process, and Rhodanese-like domain: AIL69557.1, thiI, AIL70070.1, AIL70189.1, AIL70364.1, AIL70892.1, AIL70893.1, AIL70894.1, AIL71462.1, AIL71883.1, AIL71909.1, AIL72902.1
Manganese/iron superoxide dismutase, and Rhodanese-like domain: thiI, AIL70189.1, AIL70364.1, AIL71909.1, AIL72902.1
Mixed, incl. Iron-sulfur cluster assembly, and 2 iron, 2 sulfur cluster binding: cyaY, nfuA, djlA, AIL69794.1, trmJ, iscR, iscS, AIL69798.1, AIL69799.1, hscB, hscA, AIL69802.1, AIL69803.1, AIL70190.1, AIL70191.1, bolA, erpA, AIL71626.1, sdhE, AIL71628.1, AIL71629.1, AIL71968.1, AIL71970.1
Iron-sulfur cluster assembly, and 2Fe-2S: cyaY, nfuA, djlA, AIL69794.1, trmJ, iscR, iscS, AIL69798.1, AIL69799.1, hscB, hscA, AIL69802.1, AIL69803.1, AIL70190.1, AIL70191.1, bolA, erpA
Iron-sulfur cluster assembly: cyaY, nfuA, iscR, iscS, AIL69798.1, AIL69799.1, hscB, hscA, AIL69802.1, AIL69803.1
Iron-sulfur cluster assembly: AIL69799.1, hscB, hscA, AIL69802.1, AIL69803.1
Mixed, incl. Ribonucleoside-diphosphate reductase complex, and EamA-like transporter family: trmA, fldA, AIL70163.1, AIL70252.1, nrdB, AIL70254.1, AIL70416.1, AIL72339.1, AIL73125.1, AIL73126.1, AIL73349.1
Ribonucleoside-diphosphate reductase complex, and Protein of unknown function DUF1289: trmA, AIL70252.1, nrdB, AIL70254.1, AIL70416.1
Porphyrin and chlorophyll metabolism, and Ubiquinone metabolic process: hemG, hemD, hemC, ubiC, ubiA, AIL69261.1, AIL69262.1, ubiE, AIL69264.1, ubiB, tatA, tatB, tatC, AIL69271.1, AIL69278.1, AIL69479.1, ubiX, AIL69671.1, AIL69949.1, hemA, gltX, hemH, ubiG, AIL70271.1, AIL70469.1, AIL70470.1, sbcB, AIL70473.1, cobT, cobS, cobU, AIL70477.1, AIL70478.1, AIL70553.1, AIL70701.1, hemL, AIL71631.1, AIL71632.1, hemE, ubiD, hemF, AIL72686.1, cobQ, AIL72922.1, AIL72950.1, AIL73582.1
Porphyrin and chlorophyll metabolism, and Cell death: hemG, hemD, hemC, AIL69271.1, AIL69278.1, AIL69479.1, AIL69671.1, hemA, gltX, hemH, AIL70271.1, AIL70469.1, AIL70470.1, sbcB, AIL70473.1, cobT, cobS, cobU, AIL70477.1, AIL70478.1, AIL70553.1, hemL, hemE, hemF, cobQ, AIL72922.1, AIL72950.1, AIL73582.1
Heme biosynthetic process: hemG, hemD, hemC, AIL69271.1, AIL69278.1, AIL69479.1, hemA, gltX, hemH, AIL70553.1, hemL, hemE, hemF, AIL72922.1, AIL72950.1
Siroheme metabolic process, and Protoporphyrinogen IX metabolic process: hemD, hemC, AIL69479.1, AIL70553.1, AIL72922.1, AIL72950.1
Oxidoreductase activity, acting on the CH-CH group of donors, oxygen as acceptor, and Ferrochelatase activity: hemG, AIL69278.1, hemH, hemE, hemF
Cobalamin metabolic process, and Cell death: AIL69671.1, AIL70271.1, AIL70469.1, AIL70470.1, sbcB, AIL70473.1, cobT, cobS, cobU, AIL70477.1, AIL70478.1, cobQ, AIL73582.1
Cobalamin biosynthesis, and Phosphoglycerate mutase family: AIL69671.1, AIL70271.1, cobT, cobS, cobU, AIL70477.1, cobQ
